Protein export - Carboxydothermus hydrogenoformans
KEGG pathway chy03060
Organism: Carboxydothermus hydrogenoformans (Prokaryotes > Bacteria > Clostridia > Carboxydothermus)
Genes are placed on KEGG's reference pathway by orthology. The organism may not use every step.
Class: Genetic Information Processing > Folding, sorting and degradation

The protein export is the active transport of proteins from the cytoplasm to the exterior of the cell, or to the periplasmic compartment in Gram-negative bacteria. The sec dependent pathway is the general protein export system that transports newly synthesized proteins into or across the cell membrane. The translocation channel is formed from a conserved trimeric membrane protein complex, called the Sec61/SecY complex. The twin-arginine translocation (Tat) pathway is another protein transport system that transports folded proteins in bacteria, archaea, and chloroplasts. Many Tat systems comprise three functionally different membrane proteins, TatA, TatB, and TatC, but TatA and TatE seem to have overlapping functions, with TatA having by far the more important role.

Genes:
CHY_2289: preprotein translocase, SecY subunit [K03076]
CHY_2325: preprotein translocase, SecE subunit [K03073]
secG (CHY_0285): preprotein translocase, SecG subunit [K03075]
secD (CHY_1512): protein-export membrane protein SecD [K03072]
secF (CHY_1511): protein-export membrane protein SecF [K03074]
yajC (CHY_1514): preprotein translocase, YajC subunit [K03210]
CHY_0004: sporulation associated-membrane protein [K03217]
secA (CHY_0162): preprotein translocase, SecA subunit [K03070; EC 7.4.2.8]
ffh (CHY_1434): signal recognition particle protein [K03106; EC 3.6.5.4]
ftsY (CHY_1442): signal recognition particle-docking protein FtsY [K03110]
CHY_0865: twin-arginine translocation protein, TatA/E family [K03116]
CHY_0870: twin-arginine translocation protein, TatA/E family [K03116]
CHY_2570: twin-arginine translocation protein, TatA/E family [K03116]
CHY_0863: sec-independent protein translocase protein TatC [K03118]
lepB (CHY_1360): signal peptidase I [K03100; EC 3.4.21.89]
lspA (CHY_1506): signal peptidase II [K03101; EC 3.4.23.36]
